EMBL GEMs Marinospirillum insulare DSM 21763: Cofactor and Prosthetic Group Biosynthesis
Organism: Marinospirillum insulare DSM 21763
139 reactions and 115 genes.
The model file names no subsystems; reactions are grouped by the subsystem or pathway that their identifiers have in BiGG, VMH, KEGG or MetaCyc, so a group may be only a fragment of its pathway.

reaction | equation | compartment | EC | gene rule | PMID
4-amino-4-deoxychorismate synthase | Chorismate + L-Glutamine => 4-amino-4-deoxychorismate + L-Glutamate | cytosol | 2.6.1.85 | WP_027850154.1 and WP_084324488.1 | -
4-aminobenzoate synthase | 4-amino-4-deoxychorismate => 4-Aminobenzoate + H+ + Pyruvate | cytosol | 4.1.3.38 | WP_027851506.1 or WP_036240055.1 | -
Dihydropteroate synthase | 4-Aminobenzoate + 6-hydroxymethyl-dihydropterin pyrophosphate => Dihydropteroate + Diphosphate | cytosol | 2.5.1.15 | WP_027851043.1 | -
Dihydrofolate synthase | ATP + Dihydropteroate + L-Glutamate => ADP + 7,8-Dihydrofolate + H+ + Phosphate | cytosol | 6.3.2.17 | WP_084324562.1 | -
Dihydrofolate reductase | 7,8-Dihydrofolate + H+ + NADPH <=> NADP+ + 5,6,7,8-Tetrahydrofolate | cytosol | 1.5.1.3 | WP_027852047.1 or WP_051610088.1 | -
1-deoxy-D-xylulose 5-phosphate synthase | Glyceraldehyde 3-phosphate + H+ + Pyruvate => CO2 + 1-deoxy-D-xylulose 5-phosphate | cytosol | 2.2.1.7 | WP_036238918.1 | -
1-deoxy-D-xylulose reductoisomerase | 1-deoxy-D-xylulose 5-phosphate + H+ + NADPH => 2-C-methyl-D-erythritol 4-phosphate + NADP+ | cytosol | 1.1.1.267 | WP_027849996.1 | -
2-C-methyl-D-erythritol 4-phosphate cytidylyltransferase | 2-C-methyl-D-erythritol 4-phosphate + CTP + H+ => 4-(cytidine 5'-diphospho)-2-C-methyl-D-erythritol + Diphosphate | cytosol | 2.7.7.60 | WP_027850026.1 | -
4-(cytidine 5'-diphospho)-2-C-methyl-D-erythritol kinase | 4-(cytidine 5'-diphospho)-2-C-methyl-D-erythritol + ATP => 2-phospho-4-(cytidine 5'-diphospho)-2-C-methyl-D-erythritol + ADP + H+ | cytosol | 2.7.1.148 | WP_027851347.1 | -
2-C-methyl-D-erythritol 2,4-cyclodiphosphate synthase | 2-phospho-4-(cytidine 5'-diphospho)-2-C-methyl-D-erythritol => 2-C-methyl-D-erythritol 2,4-cyclodiphosphate + CMP | cytosol | 4.6.1.12 | WP_027850025.1 | -
Pyridoxine 5'-phosphate synthase | 1-deoxy-D-xylulose 5-phosphate + NAD+ + O-Phospho-4-hydroxy-L-threonine => CO2 + H+ + 2 H2O + NADH + Pyridoxine 5'-phosphate + Phosphate | cytosol | - | WP_027850110.1 and WP_027850620.1 | -
Pyridoxine 5'-phosphate oxidase | O2 + Pyridoxine 5'-phosphate => Hydrogen peroxide + Pyridoxal 5'-phosphate | cytosol | 1.4.3.5 | WP_027851463.1 or WP_051610091.1 | -
D-alanine transaminase | D-Alanine + Pyridoxal 5'-phosphate => Pyridoxamine 5'-phosphate + Pyruvate | cytosol | - | WP_027852076.1 | -
Pyridoxamine 5'-phosphate oxidase | H2O + O2 + Pyridoxamine 5'-phosphate => Hydrogen peroxide + Ammonium + Pyridoxal 5'-phosphate | cytosol | 1.4.3.5 | WP_027851463.1 or WP_051610091.1 | -
Alanine transaminase | L-Alanine + Pyridoxal 5'-phosphate => Pyridoxamine 5'-phosphate + Pyruvate | cytosol | - | WP_027852076.1 | -
Thiazole phosphate synthesis | ATP + L-Cysteine + 1-deoxy-D-xylulose 5-phosphate + L-Tyrosine => 4-Methyl-5-(2-phosphoethyl)-thiazole + L-Alanine + AMP + CO2 + H+ + H2O + Diphosphate + 4-Hydroxy-benzyl alcohol | cytosol | - | WP_027851914.1 or WP_036240534.1 | -
Thiamine-phosphate diphosphorylase | 2-Methyl-4-amino-5-hydroxymethylpyrimidine diphosphate + 4-Methyl-5-(2-phosphoethyl)-thiazole + H+ => Diphosphate + Thiamin monophosphate | cytosol | 2.5.1.3 | WP_084324528.1 | -
Thiamine-phosphate kinase | ATP + Thiamin monophosphate => ADP + Thiamine diphosphate | cytosol | 2.7.4.16 | WP_036240534.1 | -
Thiamin pyrophosphatase | H2O + Thiamine diphosphate => H+ + Phosphate + Thiamin monophosphate | cytosol | 3.6.1.15 | WP_027850235.1 | -
Thiazole phosphate synthesis | ATP + Dehydroglycine + 1-deoxy-D-xylulose 5-phosphate + H+ + IscS with bound sulfur + NADPH => 4-Methyl-5-(2-phosphoethyl)-thiazole + AMP + CO2 + 2 H2O + IscS sulfur acceptor protein + NADP+ + Diphosphate | cytosol | - | - | -
ISC Cysteine desulfuration | L-Cysteine + IscS sulfur acceptor protein => L-Alanine + IscS with bound sulfur | cytosol | - | WP_027850922.1 | -
MoaD sulfuration (nadh, assumed) | IscS with bound sulfur + MoaD Protein with bound AMP + NADH => AMP + IscS sulfur acceptor protein + MoaD Protein with thiocarboxylate + NAD+ | cytosol | - | - | -
Molybdopterin synthase | Cyclic pyranopterin monophosphate + Cu2+ + 2 MoaD Protein with thiocarboxylate => 5 H+ + 2 MoaD Protein with carboxylate + Molybdopterin | cytosol | - | - | -
Molybdopterin synthase sulfurylase | ATP + H+ + MoaD Protein with carboxylate => MoaD Protein with bound AMP + Diphosphate | cytosol | - | WP_027851830.1 | -
Molybdopterin adenylyltransferase | ATP + H+ + Molybdopterin => Adenylated molybdopterin + Diphosphate | cytosol | 2.7.7.75 | WP_027850781.1 | -
Bis-molybdenum cofactor synthase | Molybdenum cofactor + Adenylated molybdopterin => AMP + Bis-molybdenum cofactor + Cu2+ | cytosol | - | WP_027851538.1 | -
Bis-molybdopterin guanine dinucleotide synthase (single GDP) | Bis-molybdenum cofactor + GTP + H+ => Bis-molybdopterin mono-guanine dinucleotide + Diphosphate | cytosol | - | WP_051610546.1 | -
Bis-molybdopterin guanine dinucleotide synthase | Bis-molybdopterin mono-guanine dinucleotide + GTP + H+ => Bis-molybdopterin guanine dinucleotide + Diphosphate | cytosol | - | WP_051610546.1 | -
Molybdenum cofactor synthase | 2 H+ + Molybdate + Adenylated molybdopterin => AMP + Cu2+ + H2O + Molybdenum cofactor | cytosol | - | WP_027851538.1 | -
Gamma-glutamylcysteine synthetase | ATP + L-Cysteine + L-Glutamate => ADP + Gamma-L-Glutamyl-L-cysteine + H+ + Phosphate | cytosol | 6.3.2.2 | WP_027850604.1 | -
Glutathione synthetase | ATP + Gamma-L-Glutamyl-L-cysteine + Glycine => ADP + Reduced glutathione + H+ + Phosphate | cytosol | 6.3.2.3 | WP_027850517.1 | -
Formaldehyde glutathione ligase (spontaneous) | Formaldehyde + Reduced glutathione <=> Hydroxymethylglutathione | cytosol | 4.4.1.22 | none (spontaneous) | -
Formaldehyde dehydrogenase | Hydroxymethylglutathione + NAD+ <=> S-Formylglutathione + H+ + NADH | cytosol | 1.1.1, 1.1.1.284 | WP_027850060.1 | -
S-Formylglutathione hydralase | S-Formylglutathione + H2O => Formate + Reduced glutathione + H+ | cytosol | 3.1.2.12 | WP_027850059.1 | -
Glutathione oxidoreductase | Oxidized glutathione + H+ + NADPH <=> 2 Reduced glutathione + NADP+ | cytosol | 1.8.1.7 | WP_027851452.1 | -
Glutamyl-tRNA synthetase | ATP + L-Glutamate + TRNA (Glu) => AMP + L-Glutamyl-tRNA(Glu) + Diphosphate | cytosol | 6.1.1.24 | WP_027851420.1 | -
Glutamyl-tRNA reductase | L-Glutamyl-tRNA(Glu) + H+ + NADPH => L-Glutamate 1-semialdehyde + NADP+ + TRNA (Glu) | cytosol | 1.2.1.70 | WP_027851349.1 | -
Glutamate-1-semialdehyde aminotransferase | L-Glutamate 1-semialdehyde <=> 5-Amino-4-oxopentanoate | cytosol | 5.4.3.8 | WP_027850746.1 | -
Porphobilinogen synthase | 2 5-Amino-4-oxopentanoate => H+ + 2 H2O + Porphobilinogen | cytosol | 4.2.1.24 | WP_027851637.1 | -
Hydroxymethylbilane synthase | H2O + 4 Porphobilinogen => Hydroxymethylbilane + 4 Ammonium | cytosol | 4.3.1.8 | WP_027850561.1 | -
Uroporphyrinogen-III synthase | Hydroxymethylbilane => H2O + Uroporphyrinogen III | cytosol | 4.2.1.75 | WP_027850562.1 | -
Uroporphyrinogen methyltransferase | 2 S-Adenosyl-L-methionine + Uroporphyrinogen III => 2 S-Adenosyl-L-homocysteine + Dihydrosirohydrochlorin + H+ | cytosol | 2.1.1.107 | WP_027850195.1 or WP_027850563.1 or WP_051610442.1 | -
Sirohydrochlorin dehydrogenase (NAD) | Dihydrosirohydrochlorin + NAD+ => H+ + NADH + Sirohydrochlorin | cytosol | 1.3.1.76 | WP_027850195.1 or WP_051610442.1 | -
Sirohydrochlorin ferrochelatase | Fe2+ + Sirohydrochlorin => 3 H+ + Siroheme | cytosol | 4.99.1.4 | WP_027850195.1 or WP_051610442.1 | -
Uroporphyrinogen decarboxylase (uroporphyrinogen III) | 4 H+ + Uroporphyrinogen III => 4 CO2 + Coproporphyrinogen III | cytosol | 4.1.1.37 | WP_036239746.1 | -
Coproporphyrinogen oxidase (O2 required) | Coproporphyrinogen III + 2 H+ + O2 => 2 CO2 + 2 H2O + Protoporphyrinogen IX | cytosol | 1.3.3.3 | WP_027852150.1 | -
Protoporphyrinogen oxidase (aerobic) | 1.5 O2 + Protoporphyrinogen IX => 3 H2O + Protoporphyrin | cytosol | 1.3.3.4 | WP_027850744.1 or WP_027851351.1 | -
Ferrochelatase | Fe2+ + Protoporphyrin => 2 H+ + Protoheme | cytosol | 4.99.1.1 | WP_027851742.1 | -
Oxygen Independent coproporphyrinogen-III oxidase | 2 S-Adenosyl-L-methionine + Coproporphyrinogen III => 2 CO2 + 2 5'-Deoxyadenosine + 2 L-Methionine + Protoporphyrinogen IX | cytosol | 1.3.99.22 | WP_027849870.1 or WP_051610321.1 | -
5'-deoxyadenosine nuclosidase | 5'-Deoxyadenosine + H2O => 5'-deoxyribose + Adenine | cytosol | - | - | -
O-Phospho-4-hydroxy-L-threonine:2-oxoglutarate aminotransferase | L-Glutamate + 2-Oxo-3-hydroxy-4-phosphobutanoate <=> 2-Oxoglutarate + O-Phospho-4-hydroxy-L-threonine | cytosol | 2.6.1.52 | WP_027850073.1 | -
4-Hydroxy-L-threonine synthase | H2O + O-Phospho-4-hydroxy-L-threonine => 4-Hydroxy-L-threonine + Phosphate | cytosol | 4.2.3.1 | WP_027852132.1 | -
4-amino-2-methyl-5-phosphomethylpyrimidine synthetase | 5-amino-1-(5-phospho-D-ribosyl)imidazole + H2O + NAD+ => 4-Amino-2-methyl-5-phosphomethylpyrimidine + 2 Formate + 3 H+ + NADH | cytosol | - | WP_036240207.1 | -
Phosphomethylpyrimidine kinase | 4-Amino-2-methyl-5-phosphomethylpyrimidine + ATP => 2-Methyl-4-amino-5-hydroxymethylpyrimidine diphosphate + ADP | cytosol | 2.7.4.7 | WP_051610376.1 or WP_084324528.1 | -
2-Methyl-4-amino-5-hydroxymethylpyrimidine diphosphatase | 2-Methyl-4-amino-5-hydroxymethylpyrimidine diphosphate + H2O => 4-Amino-2-methyl-5-phosphomethylpyrimidine + H+ + Phosphate | cytosol | - | WP_027850235.1 | -
Aspartate 1-decarboxylase | L-Aspartate + H+ => Beta-Alanine + CO2 | cytosol | 4.1.1.15 | WP_027850754.1 | -
Pantothenate synthase | Beta-Alanine + ATP + (R)-Pantoate => AMP + H+ + (R)-Pantothenate + Diphosphate | cytosol | 6.3.2.1 | WP_027850753.1 | -
Pantothenate kinase | ATP + (R)-Pantothenate => D-4'-Phosphopantothenate + ADP + H+ | cytosol | 2.7.1.33 | WP_027849788.1 | -
Phosphopantothenate-cysteine ligase | D-4'-Phosphopantothenate + CTP + L-Cysteine => N-((R)-4-Phosphopantothenoyl)-L-cysteine + CMP + H+ + Diphosphate | cytosol | 6.3.2.5 | WP_027850671.1 | -
Phosphopantothenoylcysteine decarboxylase | N-((R)-4-Phosphopantothenoyl)-L-cysteine + H+ => CO2 + Pantetheine 4'-phosphate | cytosol | 4.1.1.36 | WP_027850671.1 | -
Pantetheine-phosphate adenylyltransferase | ATP + H+ + Pantetheine 4'-phosphate => Dephospho-CoA + Diphosphate | cytosol | 2.7.7.3 | WP_027850889.1 | -
Dephospho-CoA kinase | ATP + Dephospho-CoA => ADP + CoA + H+ | cytosol | 2.7.1.24 | WP_051610189.1 | -
L-aspartate oxidase | L-Aspartate + Ubiquinone-8 => H+ + Iminoaspartate + Ubiquinol-8 | cytosol | - | WP_027850119.1 | -
Quinolinate synthase | Dihydroxyacetone phosphate + Iminoaspartate => 2 H2O + Phosphate + Quinolinate | cytosol | 2.5.1.72 | WP_027849948.1 | -
Nicotinate-nucleotide diphosphorylase (carboxylating) | 2 H+ + 5-Phospho-alpha-D-ribose 1-diphosphate + Quinolinate => CO2 + Nicotinate D-ribonucleotide + Diphosphate | cytosol | 2.4.2.19 | WP_027852012.1 | -
L-aspartate oxidase | L-Aspartate + Fumarate => H+ + Iminoaspartate + Succinate | cytosol | 1.5.99 | WP_027850119.1 | -
L-aspartate oxidase | L-Aspartate + O2 => H+ + Hydrogen peroxide + Iminoaspartate | cytosol | 1.4.3.16 | WP_027850119.1 | -
Biotin synthase (ala-L producing) | L-Cysteine + Dethiobiotin => L-Alanine + Biotin + 2 H+ | cytosol | - | WP_027851328.1 | -
Biotin synthase | Dethiobiotin + 2 Sulfur <=> Biotin + Hydrogen sulfide | cytosol | 2.8.1.6 | - | -
Biotin synthase | S-Adenosyl-L-methionine + Dethiobiotin + Sulfur => Biotin + 5'-Deoxyadenosine + H+ + L-Methionine | cytosol | 2.8.1.6 | WP_027851328.1 | -
Chorismate pyruvate lyase | Chorismate => 4-Hydroxybenzoate + Pyruvate | cytosol | 4.1.3.40 | WP_051610384.1 | -
Hydroxybenzoate octaprenyltransferase | 4-Hydroxybenzoate + All-trans-Octaprenyl diphosphate => 3-Octaprenyl-4-hydroxybenzoate + Diphosphate | cytosol | 2.5.1.39 | WP_027850770.1 | -
Octaprenyl-hydroxybenzoate decarboxylase | 3-Octaprenyl-4-hydroxybenzoate + H+ => 2-Octaprenylphenol + CO2 | cytosol | 4.1.1.98 | WP_027852049.1 | -
2-Octaprenylphenol hydroxylase | 2-Octaprenylphenol + 0.5 O2 => 2-Octaprenyl-6-hydroxyphenol | cytosol | - | WP_036240137.1 | -
Cyclic pyranopterin monophosphate synthase | GTP + H2O => Cyclic pyranopterin monophosphate + Diphosphate | cytosol | 4.1.99.18 | - | -
3,4-Dihydroxy-2-butanone-4-phosphate synthase | D-Ribulose 5-phosphate => 3,4-dihydroxy-2-butanone 4-phosphate + Formate + H+ | cytosol | 4.1.99.12 | WP_027852073.1 | -
Riboflavin synthase | 4-(1-D-Ribitylamino)-5-aminouracil + 3,4-dihydroxy-2-butanone 4-phosphate => 6,7-Dimethyl-8-(1-D-ribityl)lumazine + 2 H2O + Phosphate | cytosol | 2.5.1.78 | WP_027851106.1 or WP_027852072.1 | -
Riboflavin synthase | 2 6,7-Dimethyl-8-(1-D-ribityl)lumazine => 4-(1-D-Ribitylamino)-5-aminouracil + Riboflavin | cytosol | 2.5.1.9 | - | -
Flavin reductase | H+ + NADPH + Riboflavin => NADP+ + Reduced riboflavin | cytosol | 1.5.1.41 | WP_027852048.1 | -
Flavin reductase (NAD) | H+ + NADH + Riboflavin => NAD+ + Reduced riboflavin | cytosol | 1.5.1.41 | WP_027852048.1 | -
Riboflavin kinase | ATP + Riboflavin => ADP + FMN + H+ | cytosol | 2.7.1.26 | WP_051610533.1 | -
FMN adenylyltransferase | ATP + FMN + H+ => FAD + Diphosphate | cytosol | 2.7.7.2 | WP_051610533.1 | -
FMN reductase | FMN + H+ + NADH => Reduced FMN + NAD+ | cytosol | 1.5.1.42 | WP_027852048.1 | -
FMN reductase | FMN + H+ + NADPH => Reduced FMN + NADP+ | cytosol | 1.5.1.39 | WP_027852048.1 | -
2 3 dihydroxybenzoylserine hydrolase | 2,3-dihydroxybenzoylserine + H2O => 2,3-Dihydroxybenzoate + H+ + L-Serine | cytosol | - | - | -
2,3-dihydroxybenzoate adenylate synthase | 2,3-Dihydroxybenzoate + ATP => (2,3-Dihydroxybenzoyl)adenylate + Diphosphate | cytosol | 2.7.7.58 | - | -
Enterochelin synthase | 3 (2,3-Dihydroxybenzoyl)adenylate + 3 L-seryl-AMP => 6 AMP + Enterochelin + 9 H+ | cytosol | - | - | -
(L-seryl)adenylate synthase | ATP + H+ + L-Serine <=> Diphosphate + L-seryl-AMP | cytosol | - | WP_084324616.1 | -
1,4-dihydroxy-2-napthoyl-CoA synthase | H+ + O-Succinylbenzoyl-CoA => 1,4-dihydroxy-2-napthoyl-CoA + H2O | cytosol | - | - | -
1,4-dihydroxy-2-napthoyl-CoA thioesterase | 1,4-dihydroxy-2-napthoyl-CoA + H2O => CoA + 1,4-Dihydroxy-2-naphthoate + H+ | cytosol | - | WP_027850382.1 | -
1,4-dihydroxy-2-naphthoate octaprenyltransferase | 1,4-Dihydroxy-2-naphthoate + All-trans-Octaprenyl diphosphate => 2-Demethylmenaquinone 8 + CO2 + H+ + Diphosphate | cytosol | - | WP_027850453.1 | -
S-adenosylmethione:2-demethylmenaquinone methyltransferase | 2-Demethylmenaquinone 8 + S-Adenosyl-L-methionine => S-Adenosyl-L-homocysteine + H+ + Menaquinone 8 | cytosol | - | WP_027851555.1 or WP_027851628.1 | -
L-aspartate oxidase | L-Aspartate + Menaquinone 8 => H+ + Iminoaspartate + Menaquinol 8 | cytosol | - | WP_027850119.1 | -
1,4-dihydroxy-2-naphthoate octaprenyltransferase | 1,4-Dihydroxy-2-naphthoate + H+ + All-trans-Octaprenyl diphosphate => 2-Demethylmenaquinol 8 + CO2 + Diphosphate | cytosol | 2.5.1.74 | WP_027850453.1 | -
S-adenosylmethione:2-demthylmenaquinole methyltransferase (menaquinone 8) | 2-Demethylmenaquinol 8 + S-Adenosyl-L-methionine => S-Adenosyl-L-homocysteine + H+ + Menaquinol 8 | cytosol | 2.1.1.163 | WP_027851628.1 | -
1-hydroxy-2-methyl-2-(E)-butenyl 4-diphosphate reductase (dmpp) | H+ + 1-hydroxy-2-methyl-2-(E)-butenyl 4-diphosphate + NADH => Dimethylallyl diphosphate + H2O + NAD+ | cytosol | 1.17.1.2 | WP_027850400.1 | -
Dimethylallyltranstransferase | Dimethylallyl diphosphate + Isopentenyl diphosphate => Geranyl diphosphate + Diphosphate | cytosol | 2.5.1.1 | WP_027849839.1 | -
Geranyltranstransferase | Geranyl diphosphate + Isopentenyl diphosphate => Farnesyl diphosphate + Diphosphate | cytosol | 2.5.1.10 | WP_027849839.1 | -
Octaprenyl pyrophosphate synthase | Farnesyl diphosphate + 5 Isopentenyl diphosphate => All-trans-Octaprenyl diphosphate + 5 Diphosphate | cytosol | 2.5.1.90 | WP_027851663.1 | -
Undecaprenyl diphosphate synthase | Farnesyl diphosphate + 8 Isopentenyl diphosphate => 8 Diphosphate + Undecaprenyl diphosphate | cytosol | 2.5.1, 2.5.1.31, 2.5.1. | WP_027849998.1 | -
Erythrose 4-phosphate dehydrogenase | D-Erythrose 4-phosphate + H2O + NAD+ <=> 4-Phospho-D-erythronate + 2 H+ + NADH | cytosol | 1.2.1.72 | WP_027851524.1 | -
Erythronate 4-phosphate (4per) dehydrogenase | 4-Phospho-D-erythronate + NAD+ <=> H+ + NADH + 2-Oxo-3-hydroxy-4-phosphobutanoate | cytosol | 1.1.1.290 | WP_027851579.1 | -
FAD reductase | FAD + H+ + NADH => FADH2 + NAD+ | cytosol | 1.5.1.45 | WP_027852048.1 | -
GTP cyclohydrolase I | GTP + H2O => 2-Amino-4-hydroxy-6-(erythro-1,2,3-trihydroxypropyl)dihydropteridine triphosphate + Formate + H+ | cytosol | 3.5.4.16 | WP_084324566.1 | -
Dihydroneopterin triphosphate pyrophosphatase | 2-Amino-4-hydroxy-6-(erythro-1,2,3-trihydroxypropyl)dihydropteridine triphosphate + H2O => Dihydroneopterin monophosphate + H+ + Diphosphate | cytosol | 3.6.1.67 | WP_027849958.1 or WP_027850950.1 or WP_051610322.1 or WP_084324490.1 | -
Dihydroneopterin monophosphate dephosphorylase | Dihydroneopterin monophosphate + H2O => Dihydroneopterin + Phosphate | cytosol | 3.6.1.- | WP_027849958.1 or WP_027850950.1 or WP_051610322.1 or WP_084324555.1 | -
Dihydroneopterin aldolase reversible | Dihydroneopterin <=> 6-hydroxymethyl dihydropterin + Glycolaldehyde | cytosol | 4.1.2.25 | WP_036239436.1 | -
6-hydroxymethyl-dihydropterin pyrophosphokinase | 6-hydroxymethyl dihydropterin + ATP => 6-hydroxymethyl-dihydropterin pyrophosphate + AMP + H+ | cytosol | 2.7.6.3 | WP_027850626.1 or WP_051610380.1 | -
GTP cyclohydrolase II (25drapp) | GTP + 3 H2O => 2,5-Diamino-6-(ribosylamino)-4-(3H)-pyrimidinone 5'-phosphate + Formate + 2 H+ + Diphosphate | cytosol | 3.5.4.25 | WP_027851057.1 | -
Diaminohydroxyphosphoribosylaminopryrimidine deaminase (25drapp) | 2,5-Diamino-6-(ribosylamino)-4-(3H)-pyrimidinone 5'-phosphate + H+ + H2O => 5-Amino-6-(5'-phosphoribosylamino)uracil + Ammonium | cytosol | 3.5.4.26 | WP_027852074.1 | -
5-amino-6-(5-phosphoribosylamino)uracil reductase | 5-Amino-6-(5'-phosphoribosylamino)uracil + H+ + NADPH => 5-Amino-6-(5'-phosphoribitylamino)uracil + NADP+ | cytosol | 1.1.1.193 | WP_027852074.1 | -
Pyrimidine phosphatase | 5-Amino-6-(5'-phosphoribitylamino)uracil + H2O => 4-(1-D-Ribitylamino)-5-aminouracil + Phosphate | cytosol | 3.1.3.- | - | -
GTP diphosphokinase | ATP + GTP => AMP + Guanosine 3'-diphosphate 5'-triphosphate + H+ | cytosol | 2.7.6.5 | WP_027850302.1 | -
Guanosine-5'-triphosphate,3'-diphosphate diphosphatase | Guanosine 3'-diphosphate 5'-triphosphate + H2O => H+ + Phosphate + Guanosine 3',5'-bis(diphosphate) | cytosol | 3.6.1.40 | WP_051610600.1 | -
Guanosine-3',5'-bis(diphosphate) 3'-diphosphatase | H2O + Guanosine 3',5'-bis(diphosphate) => GDP + Diphosphate | cytosol | 3.1.7.2 | WP_027851059.1 | -
Hydroxymethylpyrimidine kinase (ATP) | 4-Amino-5-hydroxymethyl-2-methylpyrimidine + ATP => 4-Amino-2-methyl-5-phosphomethylpyrimidine + ADP + H+ | cytosol | 2.7.1.49 | WP_051610376.1 or WP_084324528.1 | -
1-hydroxy-2-methyl-2-(E)-butenyl 4-diphosphate reductase (ipdp) | H+ + 1-hydroxy-2-methyl-2-(E)-butenyl 4-diphosphate + NADH => H2O + Isopentenyl diphosphate + NAD+ | cytosol | 1.17.1.2 | WP_027850400.1 or WP_036240070.1 | -
Lipoyl(octanoyl) transferase | H+ + Octanoyl-ACP (n-C8:0ACP) => Acyl carrier protein + Octanoate (protein bound) | cytosol | - | WP_027850089.1 | -
Lipoate synthase | [4Fe-4S] iron-sulfur cluster + 2 S-Adenosyl-L-methionine + H+ + NAD+ + Octanoate (protein bound) => [2Fe-2S] iron-sulfur cluster + 2 5'-Deoxyadenosine + 2 Fe2+ + Lipoate (protein bound) + 2 L-Methionine + NADH | cytosol | - | WP_027850088.1 | -
Biotin synthase | [2Fe-2S] iron-sulfur cluster + S-Adenosyl-L-methionine + Dethiobiotin => [2Fe-1S] desulfurated iron-sulfur cluster + Biotin + 5'-Deoxyadenosine + H+ + L-Methionine | cytosol | - | WP_027851328.1 | -
SUF [2Fe-2S] regeneration | [2Fe-1S] desulfurated iron-sulfur cluster + ATP + H2O + SufBCD scaffold complex + SufSE with bound sulfur => ADP + 5 H+ + Phosphate + SufBCD with bound [2Fe-2S] cluster + SufSE sulfur acceptor complex | cytosol | - | WP_027850820.1 and WP_027852118.1 and WP_027852119.1 and WP_027852120.1 and WP_027852121.1 | -
SUF [2Fe-2S] Synthesis II | ATP + FADH2 + 2 Fe2+ + H2O + SufBCD with bound [2Fe-2S] cluster + 2 SufSE with bound sulfur => ADP + FAD + 7 H+ + Phosphate + SufBCD with two bound [2Fe-2S] clusters + 2 SufSE sulfur acceptor complex | cytosol | - | - | -
SUF [4Fe-4S] Reduction | FADH2 + 2 H+ + SufBCD with two bound [2Fe-2S] clusters => FAD + SufBCD with bound [4Fe-4S] cluster | cytosol | - | WP_027852119.1 and WP_027852120.1 and WP_027852121.1 | -
SUF [4Fe-4S] Transfer | 4 H+ + SufBCD with bound [4Fe-4S] cluster => [4Fe-4S] iron-sulfur cluster + SufBCD scaffold complex | cytosol | - | - | -
Iron-sulfur cluster damage (peroxide, spontaneous) | 2 [4Fe-4S] iron-sulfur cluster + 2 H+ + Hydrogen peroxide => 2 [3Fe-4S] damaged iron-sulfur cluster + 2 Fe3+ + 2 H2O | cytosol | - | none (spontaneous) | -
Iron-sulfur cluster repair | [3Fe-4S] damaged iron-sulfur cluster + Fe2+ => [4Fe-4S] iron-sulfur cluster | cytosol | - | WP_051610417.1 | -
Iron-sulfur cluster damage (nitrous oxide, spontaneous) | 2 [4Fe-4S] iron-sulfur cluster + 2 H+ + 2 Nitric oxide => 2 [3Fe-4S] damaged iron-sulfur cluster + 2 Fe3+ + H2O + Nitrous oxide | cytosol | - | none (spontaneous) | -
Fe(III) reduction | FADH2 + 2 Fe3+ => FAD + 2 Fe2+ + 2 H+ | cytosol | - | WP_027852048.1 | -
SUF Cysteine desulfuration | L-Cysteine + SufSE sulfur acceptor complex => L-Alanine + SufSE with bound sulfur | cytosol | - | WP_027850820.1 and WP_027852118.1 | -
3-methyl-2-oxobutanoate hydroxymethyltransferase | 3-Methyl-2-oxobutanoate + H2O + 5,10-Methylenetetrahydrofolate => 2-Dehydropantoate + 5,6,7,8-Tetrahydrofolate | cytosol | 2.1.2.11 | WP_027850752.1 | -
2-dehydropantoate 2-reductase | 2-Dehydropantoate + H+ + NADPH => NADP+ + (R)-Pantoate | cytosol | 1.1.1.169 | WP_027850107.1 | -
NAD diphosphatase | H2O + NAD+ => AMP + 2 H+ + NMN | cytosol | 3.6.1.9 | WP_027850357.1 or WP_036239487.1 | -
Nicotinamide-nucleotide adenylyltransferase | ATP + H+ + NMN => NAD+ + Diphosphate | cytosol | 2.7.7.18 | WP_084324476.1 | -
NAD kinase | ATP + NAD+ => ADP + H+ + NADP+ | cytosol | 2.7.1.23 | WP_027850608.1 | -
NAD synthase (nh3) | ATP + Deamino-NAD+ + Ammonium => AMP + H+ + NAD+ + Diphosphate | cytosol | 6.3.1.5 | WP_027851912.1 | -
Pyridoxal kinase | ATP + Pyridoxal => ADP + H+ + Pyridoxal 5'-phosphate | cytosol | 2.7.1.35 | - | -
Ribosylnicotinamide kinase | ATP + N Ribosylnicotinamide C11H15N2O5 => ADP + H+ + NMN | cytosol | 2.7.1.22 | WP_051610499.1 | -
Thiamine kinase | ATP + Thiamin => ADP + H+ + Thiamin monophosphate | cytosol | 2.7.1.89 | WP_027850081.1 | -
Tyrosine lyase | S-Adenosyl-L-methionine + NADPH + L-Tyrosine => P-Cresol + 5'-Deoxyadenosine + Dehydroglycine + H+ + L-Methionine + NADP+ | cytosol | 4.1.99.19 | WP_051610288.1 | -